DUMP biosynthesis in Candidatus Syntropharchaeum caldarium

Class: Pyrimidine metabolism. Proteins placed by automatic annotation (unreviewed entries).

Sub-pathway: dUMP from dCTP (dUTP route)
Step 2 of 2: dUTP diphosphatase (EC 3.6.1.23). Genes: dut (SCAL_000304, A0A1F2PBL7)
  dUTP + H2O = dUMP + diphosphate + H(+) [RHEA:10248]
